Acetyl-CoA biosynthesis in Sphaerimonospora thailandensis

Class: Metabolic intermediate biosynthesis. Proteins placed by automatic annotation (unreviewed entries).

Sub-pathway: acetyl-CoA from acetate
Step 1 of 2: acetate kinase (EC 2.7.2.1). Genes: ackA (Mth01_33450, A0A8J3R8K1)
  acetate + ATP = acetyl phosphate + ADP [RHEA:11352]
Step 2 of 2: phosphate acetyltransferase (EC 2.3.1.8). Genes: pta (Mth01_33460, A0A8J3R9U2)
  acetyl-CoA + phosphate = acetyl phosphate + CoA [RHEA:19521]
